Protein biosynthesis > ribosome biogenesis > rRNA biosynthesis > rRNA transcription > rDNA transcriptional regulator (MAS2)
Lupinus albus, MapMan bin assignment (PLAZA 5.0)

Identifier: 17.1.1.1.3
Parent bin: Protein biosynthesis > ribosome biogenesis > rRNA biosynthesis > rRNA transcription

Genes assigned to this bin (1):
- Lalb_Chr06g0162931
